# Protein biosynthesis > ribosome biogenesis > large ribosomal subunit (LSU) > LSU processome > 60S ribosomal subunit cytoplasmic maturation > maturation factor (OLI2)

Organism: Trifolium pratense
Source: MapMan bin assignment (PLAZA 5.0)

Genes assigned to this bin (1):
- TPR.G17957

Identifier: 17.1.2.2.3.6
Parent bin: Protein biosynthesis > ribosome biogenesis > large ribosomal subunit (LSU) > LSU processome > 60S ribosomal subunit cytoplasmic maturation
